Pathway: Pentose phosphate pathway - Psychrobacter cibarius
KEGG pathway pcia00030
Organism: Psychrobacter cibarius (Prokaryotes > Bacteria > other Gammaproteobacteria > Psychrobacter)
Genes are placed on KEGG's reference pathway by orthology. The organism may not use every step.
Class: Metabolism > Carbohydrate metabolism

The pentose phosphate pathway is a process of glucose turnover that produces NADPH as reducing equivalents and pentoses as essential parts of nucleotides. There are two different phases in the pathway. One is irreversible oxidative phase in which glucose-6P is converted to ribulose-5P by oxidative decarboxylation, and NADPH is generated. The other is reversible non-oxidative phase in which phosphorylated sugars are interconverted to generate xylulose-5P, ribulose-5P, and ribose-5P. Phosphoribosyl pyrophosphate (PRPP) formed from ribose-5P is an activated compound used in the biosynthesis of histidine and purine/pyrimidine nucleotides. This pathway map also shows the Entner-Doudoroff pathway where 6-P-gluconate is dehydrated and then cleaved into pyruvate and glyceraldehyde-3P.

Pentose phosphate pathway, non-oxidative phase, fructose-6P => ribose-5P (module M00007, complete in this genome)
(1) D-Fructose 6-phosphate + D-Glyceraldehyde 3-phosphate <=> D-Erythrose 4-phosphate + D-Xylulose 5-phosphate (R01067, EC 2.2.1.1). Catalysed by transketolase: tkt (Q6344_10935).
(2) D-Erythrose 4-phosphate + D-Fructose 6-phosphate <=> Sedoheptulose 7-phosphate + D-Glyceraldehyde 3-phosphate. Sedoheptulose 7-phosphate + D-Glyceraldehyde 3-phosphate <=> D-Erythrose 4-phosphate + D-Fructose 6-phosphate (R08575, EC 2.2.1.2). Catalysed by transaldolase: Q6344_06275.
(3) Sedoheptulose 7-phosphate + D-Glyceraldehyde 3-phosphate <=> D-Ribose 5-phosphate + D-Xylulose 5-phosphate (R01641, EC 2.2.1.1). Catalysed by transketolase: tkt.
(4) D-Xylulose 5-phosphate <=> D-Ribulose 5-phosphate. D-Ribulose 5-phosphate <=> D-Xylulose 5-phosphate (R01529, EC 5.1.3.1). Catalysed by ribulose-phosphate 3-epimerase: rpe (Q6344_11810).
(5) D-Ribulose 5-phosphate <=> D-Ribose 5-phosphate. D-Ribose 5-phosphate <=> D-Ribulose 5-phosphate (R01056, EC 5.3.1.6). Catalysed by ribose 5-phosphate isomerase A: rpiA (Q6344_07625).

Pentose phosphate pathway (Pentose phosphate cycle) (module M00004, partly present)
(1) beta-D-Glucose 6-phosphate => D-Glucono-1,5-lactone 6-phosphate. Reaction R02736 or R10907. No gene is listed for this step.
(2) D-Glucono-1,5-lactone 6-phosphate => 6-Phospho-D-gluconate. Reaction R02035. No gene is listed for this step.
(3) 6-Phospho-D-gluconate => D-Ribulose 5-phosphate. Reaction R01528 or R10221. No gene is listed for this step.
(4) D-Ribulose 5-phosphate <=> D-Xylulose 5-phosphate. Reaction R01529 (rpe), as in step 4 of module M00007.
(5) From the product of step 3: D-Ribulose 5-phosphate <=> D-Ribose 5-phosphate. Reaction R01056 (rpiA), as in step 5 of module M00007.
(6) D-Ribose 5-phosphate + D-Xylulose 5-phosphate <=> Sedoheptulose 7-phosphate + D-Glyceraldehyde 3-phosphate. Reaction R01641 (tkt), as in step 3 of module M00007.
(7) Sedoheptulose 7-phosphate + D-Glyceraldehyde 3-phosphate <=> D-Erythrose 4-phosphate + D-Fructose 6-phosphate. Reaction R08575 (Q6344_06275), as in step 2 of module M00007.
(8) D-Erythrose 4-phosphate + D-Xylulose 5-phosphate <=> D-Fructose 6-phosphate + D-Glyceraldehyde 3-phosphate. Reaction R01067 (tkt), as in step 1 of module M00007.
(9) D-Fructose 6-phosphate <=> alpha-D-Glucose 6-phosphate. alpha-D-Glucose 6-phosphate <=> D-Fructose 6-phosphate (R13199, EC 5.3.1.9). Catalysed by glucose-6-phosphate isomerase: pgi (Q6344_00725).
(10) alpha-D-Glucose 6-phosphate <=> beta-D-Glucose 6-phosphate (R02739, EC 5.3.1.9). Catalysed by glucose-6-phosphate isomerase: pgi.

Further reactions
- D-Fructose 1,6-bisphosphate <=> D-Glyceraldehyde 3-phosphate. D-Fructose 1,6-bisphosphate <=> Glycerone phosphate + D-Glyceraldehyde 3-phosphate (R01068, EC 4.1.2.13). Catalysed by fructose-bisphosphate aldolase, class I: Q6344_00530; fructose-bisphosphate aldolase, class II: fba (Q6344_09975).
- D-Ribose 5-phosphate <=> 5-Phospho-alpha-D-ribose 1-diphosphate. ATP + D-Ribose 5-phosphate <=> AMP + 5-Phospho-alpha-D-ribose 1-diphosphate (R01049, EC 2.7.6.1). Catalysed by ribose-phosphate pyrophosphokinase: Q6344_01105.
- D-Fructose 1,6-bisphosphate => D-Fructose 6-phosphate. D-Fructose 1,6-bisphosphate + H2O <=> D-Fructose 6-phosphate + Orthophosphate (R00762, EC 3.1.3.11). Catalysed by fructose-1,6-bisphosphatase I: Q6344_03225.
- alpha-D-Glucose 6-phosphate <=> beta-D-Fructose 6-phosphate (R02740, EC 5.3.1.9). Catalysed by glucose-6-phosphate isomerase: pgi.
- D-Gluconic acid => 2-Keto-D-gluconic acid. D-Gluconic acid + FAD <=> 2-Keto-D-gluconic acid + FADH2 (R01741, EC 1.1.99.3). Catalysed by gluconate 2-dehydrogenase (acceptor) , cytochrome c subunit: Q6344_04895.
- alpha-D-Ribose 1-phosphate <=> D-Ribose 5-phosphate (R01057, EC 5.4.2.2). Catalysed by phosphomannomutase / phosphoglucomutase: Q6344_03475.

Modules complete in this genome
- PRPP biosynthesis, ribose-5P => PRPP (M00005)
- Pentose phosphate pathway, non-oxidative phase, fructose-6P => ribose-5P (M00007)
